A KEGG organism pathway
Organism: Thermococcus aggregans (Prokaryotes > Archaea > Methanobacteriota > Thermococcus)
Genes are placed on KEGG's reference pathway by orthology. The organism may not use every step.
Only part of this genome's gene assignments is listed here.

Reaction sequence 1:
(1) UMP <=> UDP. ATP + UMP <=> ADP + UDP (R00158, EC 2.7.4.22). Catalysed by uridylate kinase: pyrH (NF865_03945).
(2) UDP <=> UTP. ATP + UDP <=> ADP + UTP (R00156, EC 2.7.4.6). Catalysed by nucleoside-diphosphate kinase: ndk (NF865_08600).
(3) UTP => CTP. ATP + UTP + Ammonia <=> ADP + Orthophosphate + CTP (R00571, EC 6.3.4.2). Catalysed by CTP synthase: pyrG (NF865_04150). Alternatively: ATP + UTP + L-Glutamine + H2O <=> ADP + Orthophosphate + CTP + L-Glutamate (R00573, EC 6.3.4.2). Catalysed by CTP synthase: pyrG.
(4) CTP <=> CDP. ATP + CDP <=> ADP + CTP (R00570, EC 2.7.4.6). Catalysed by nucleoside-diphosphate kinase: ndk.

Reaction sequence 2 (genes listed for only part of it):
(1) UDP => dUDP. Reaction R02018.
(2) dUDP <=> dUTP. ATP + dUDP <=> ADP + dUTP (R02331, EC 2.7.4.6). Catalysed by nucleoside-diphosphate kinase: ndk.
(3) dUTP => dUMP. Reaction R02100.
(4) dUMP => dTMP. 5,10-Methylenetetrahydrofolate + dUMP + NADPH + H+ <=> Tetrahydrofolate + dTMP + NADP+ (R06613, EC 2.1.1.148). Catalysed by thymidylate synthase (FAD): thyX (NF865_04835).
(5) dTMP => dTDP. ATP + dTMP <=> ADP + dTDP (R02094, EC 2.7.4.9). Catalysed by dTMP kinase: tmk (NF865_06360).
(6) dTDP <=> dTTP. ATP + dTDP <=> ADP + dTTP (R02093, EC 2.7.4.6). Catalysed by nucleoside-diphosphate kinase: ndk.

Further reactions:
Carbamoyl phosphate => N-Carbamoyl-L-aspartate. Carbamoyl phosphate + L-Aspartate <=> Orthophosphate + N-Carbamoyl-L-aspartate (R01397, EC 2.1.3.2). Catalysed by aspartate carbamoyltransferase catalytic subunit: pyrB (NF865_00460); aspartate carbamoyltransferase regulatory subunit: pyrI (NF865_00465).
Orotate + 5-Phospho-alpha-D-ribose 1-diphosphate <=> Orotidine 5'-phosphate. Orotidine 5'-phosphate + Diphosphate <=> Orotate + 5-Phospho-alpha-D-ribose 1-diphosphate (R01870, EC 2.4.2.10). Catalysed by orotate phosphoribosyltransferase: pyrE (NF865_00455).
Orotidine 5'-phosphate => UMP. Orotidine 5'-phosphate <=> UMP + CO2 (R00965, EC 4.1.1.23). Catalysed by orotidine-5'-phosphate decarboxylase: pyrF (NF865_00485).
Uracil => UMP. UMP + Diphosphate <=> Uracil + 5-Phospho-alpha-D-ribose 1-diphosphate (R00966, EC 2.4.2.9). Catalysed by uracil phosphoribosyltransferase: upp (NF865_08535).
UMP => Uridine. UMP + H2O <=> Uridine + Orthophosphate (R00963, EC 3.1.3.5). Catalysed by 5'/3'-nucleotidase: surE (NF865_04730).
Uridine <=> Uracil. Uridine + Orthophosphate <=> Uracil + alpha-D-Ribose 1-phosphate (R01876, EC 2.4.2.3). Catalysed by uridine phosphorylase: udp (NF865_00695).
dUMP => dUDP. ATP + dUMP <=> ADP + dUDP (R02098, EC 2.7.4.9). Catalysed by dTMP kinase: tmk.
dUMP => Deoxyuridine. dUMP + H2O <=> Deoxyuridine + Orthophosphate (R02102, EC 3.1.3.5). Catalysed by 5'/3'-nucleotidase: surE.
Deoxyuridine => dUMP. ATP + Deoxyuridine <=> ADP + dUMP (R02099, EC 2.7.1.21). Catalysed by thymidine kinase: NF865_05245.
Deoxyuridine <=> Uracil. Deoxyuridine + Orthophosphate <=> Uracil + 2-Deoxy-D-ribose 1-phosphate (R02484, EC 2.4.2.3). Catalysed by uridine phosphorylase: udp.
dTMP => Thymidine. dTMP + H2O <=> Thymidine + Orthophosphate (R01569, EC 3.1.3.5). Catalysed by 5'/3'-nucleotidase: surE.
Thymidine => dTMP. ATP + Thymidine <=> ADP + dTMP (R01567, EC 2.7.1.21). Catalysed by thymidine kinase: NF865_05245.
CMP => Cytidine. CMP + H2O <=> Cytidine + Orthophosphate (R00511, EC 3.1.3.5). Catalysed by 5'/3'-nucleotidase: surE.
dCDP <=> dCTP. ATP + dCDP <=> ADP + dCTP (R02326, EC 2.7.4.6). Catalysed by nucleoside-diphosphate kinase: ndk.
dCMP => Deoxycytidine. dCMP + H2O <=> Deoxycytidine + Orthophosphate (R01664, EC 3.1.3.5). Catalysed by 5'/3'-nucleotidase: surE.
2'-Deoxy-5-hydroxymethylcytidine-5'-diphosphate => 2'-Deoxy-5-hydroxymethylcytidine-5'-triphosphate. 2'-Deoxy-5-hydroxymethylcytidine-5'-diphosphate + ATP <=> 2'-Deoxy-5-hydroxymethylcytidine-5'-triphosphate + ADP (R00139, EC 2.7.4.6). Catalysed by nucleoside-diphosphate kinase: ndk.
dCTP => dUTP. dCTP + H2O <=> dUTP + Ammonia (R02325, EC 3.5.4.13). Catalysed by dCTP deaminase: dcd (NF865_00850).
3'-UMP => Uridine. 3'-UMP + H2O <=> Uridine + Orthophosphate (R01877, EC 3.1.3.6). Catalysed by 5'/3'-nucleotidase: surE.
3'-CMP => Cytidine. 3'-CMP + H2O <=> Cytidine + Orthophosphate (R02370, EC 3.1.3.6). Catalysed by 5'/3'-nucleotidase: surE.

This pathway is Pyrimidine metabolism - Thermococcus aggregans.
KEGG pathway tagg00240
Class: Metabolism > Nucleotide metabolism

Modules complete in this genome:
Pyrimidine ribonucleotide biosynthesis, UMP => UDP/UTP,CDP/CTP (M00052)
Pentose bisphosphate pathway (nucleoside degradation), archaea, nucleoside/NMP => 3-PGA/glycerone phosphate (M00968)
